EMBL GEMs Ketogulonicigenium robustum SPU B003: Purine and Pyrimidine Biosynthesis
Organism: Ketogulonicigenium robustum SPU B003
20 reactions and 19 genes.
The model file names no subsystems; reactions are grouped by the subsystem or pathway that their identifiers have in BiGG, VMH, KEGG or MetaCyc, so a group may be only a fragment of its pathway.

1. Adenylosuccinate synthase (ADSS), EC 6.3.4.4
   L-Aspartate + GTP + IMP -> N6-(1,2-Dicarboxyethyl)-AMP + GDP + 2 H+ + Phosphate  (cytosol)
   Genes: WP_085785542.1

2. Adenylsuccinate lyase (ADSL1r), EC 4.3.2.2
   N6-(1,2-Dicarboxyethyl)-AMP <-> AMP + Fumarate  (cytosol)
   Genes: WP_085786629.1

3. Adenylosuccinate lyase (ADSL2r), EC 4.3.2.2
   (S)-2-[5-Amino-1-(5-phospho-D-ribosyl)imidazole-4-carboxamido]succinate <-> 5-Amino-1-(5-Phospho-D-ribosyl)imidazole-4-carboxamide + Fumarate  (cytosol)
   Genes: WP_085786629.1

4. Phosphoribosylaminoimidazolecarboxamide formyltransferase (AICART), EC 2.1.2.3
   10-Formyltetrahydrofolate + 5-Amino-1-(5-Phospho-D-ribosyl)imidazole-4-carboxamide <-> 5-Formamido-1-(5-phospho-D-ribosyl)imidazole-4-carboxamide + 5,6,7,8-Tetrahydrofolate  (cytosol)
   Genes: WP_085786785.1

5. IMP cyclohydrolase (IMPC), EC 3.5.4.10
   H2O + IMP <-> 5-Formamido-1-(5-phospho-D-ribosyl)imidazole-4-carboxamide  (cytosol)
   Genes: WP_085786785.1

6. Phosphoribosylglycinamide formyltransferase (GARFT), EC 2.1.2.2
   10-Formyltetrahydrofolate + N1-(5-Phospho-D-ribosyl)glycinamide <-> N2-Formyl-N1-(5-phospho-D-ribosyl)glycinamide + H+ + 5,6,7,8-Tetrahydrofolate  (cytosol)
   Genes: WP_085785901.1

7. Phosphoribosylformylglycinamidine synthase (PRFGS), EC 6.3.5.3
   ATP + N2-Formyl-N1-(5-phospho-D-ribosyl)glycinamide + L-Glutamine + H2O -> ADP + 2-(Formamido)-N1-(5-phospho-D-ribosyl)acetamidine + L-Glutamate + H+ + Phosphate  (cytosol)
   Genes: WP_085786507.1

8. Phosphoribosylaminoimidazole synthase (PRAIS), EC 6.3.3.1
   ATP + 2-(Formamido)-N1-(5-phospho-D-ribosyl)acetamidine -> ADP + 5-amino-1-(5-phospho-D-ribosyl)imidazole + 2 H+ + Phosphate  (cytosol)
   Genes: WP_085785900.1

9. Fumarate dependent DHORD (DHORDfum), EC 1.3.98.1
   (S)-Dihydroorotate + Fumarate -> Orotate + Succinate  (cytosol)

10. Orotate phosphoribosyltransferase (ORPT), EC 2.4.2.10
   Orotidine 5'-phosphate + Diphosphate <-> Orotate + 5-Phospho-alpha-D-ribose 1-diphosphate  (cytosol)
   Genes: WP_085786064.1

11. Glutamine phosphoribosyldiphosphate amidotransferase (GLUPRT), EC 2.4.2.14
   L-Glutamine + H2O + 5-Phospho-alpha-D-ribose 1-diphosphate -> L-Glutamate + Diphosphate + 5-Phospho-beta-D-ribosylamine  (cytosol)
   Genes: WP_085787253.1

12. Phosphoribosylglycinamide synthase (PRAGSr), EC 6.3.4.13
   ATP + Glycine + 5-Phospho-beta-D-ribosylamine <-> ADP + N1-(5-Phospho-D-ribosyl)glycinamide + H+ + Phosphate  (cytosol)
   Genes: WP_085785545.1 or WP_085785900.1

13. Aspartate carbamoyltransferase (ASPCT), EC 2.1.3.2
   L-Aspartate + Carbamoyl phosphate -> N-Carbamoyl-L-aspartate + H+ + Phosphate  (cytosol)
   Genes: WP_085785422.1

14. Dihydroorotase (DHORTS), EC 3.5.2.3
   (S)-Dihydroorotate + H2O <-> N-Carbamoyl-L-aspartate + H+  (cytosol)
   Genes: WP_085785421.1 or WP_085786063.1 or WP_085787577.1

15. CTP synthase (glutamine) (CTPS2), EC 6.3.4.2
   ATP + L-Glutamine + H2O + UTP -> ADP + CTP + L-Glutamate + 2 H+ + Phosphate  (cytosol)
   Genes: WP_085785540.1

16. IMP dehydrogenase (IMPD), EC 1.1.1.205
   H2O + IMP + NAD+ -> H+ + NADH + Xanthosine 5'-phosphate  (cytosol)
   Genes: WP_085786161.1

17. GMP synthase (GMPS), EC 6.3.5.2
   ATP + Ammonium + Xanthosine 5'-phosphate -> AMP + GMP + 2 H+ + Diphosphate  (cytosol)
   Genes: WP_085785533.1

18. GMP synthase (GMPS2), EC 6.3.5.2
   ATP + L-Glutamine + H2O + Xanthosine 5'-phosphate -> AMP + L-Glutamate + GMP + 2 H+ + Diphosphate  (cytosol)
   Genes: WP_085785533.1 or WP_085786259.1

19. Orotidine-5'-phosphate decarboxylase (OMPDC), EC 4.1.1.23
   H+ + Orotidine 5'-phosphate -> CO2 + UMP  (cytosol)
   Genes: WP_085785117.1

20. Phosphoribosylaminoimidazolesuccinocarboxamide synthase (PRASCSi), EC 6.3.2.6
   5-amino-1-(5-phospho-D-ribosyl)imidazole-4-carboxylate + L-Aspartate + ATP -> (S)-2-[5-Amino-1-(5-phospho-D-ribosyl)imidazole-4-carboxamido]succinate + ADP + H+ + Phosphate  (cytosol)
   Genes: WP_085785790.1

Genes: WP_085786629.1, WP_085785542.1, WP_085786785.1, WP_085785422.1, WP_085785540.1, WP_085785421.1, WP_085786063.1, WP_085787577.1, WP_085785901.1, WP_085787253.1, WP_085785533.1, WP_085786259.1, WP_085786161.1, WP_085785117.1, WP_085786064.1, WP_085785545.1, WP_085785900.1, WP_085785790.1, WP_085786507.1